Lysine degradation in Physcomitrella patens subsp. patens
Subsystem of Path2Models BMID000000140910, a genome-scale metabolic model of Physcomitrella patens subsp. patens. It holds 16 reactions and 28 genes.
The model assigns no subsystems; reactions are grouped by the KEGG pathway of their KEGG reaction, so a group may be only a fragment of its pathway. Arrows are two-way because the pipeline did not curate directions.

1. (S)-3-Hydroxybutanoyl-CoA hydro-lyase (MNXR1863_i), EC 4.2.1.-, 4.2.1.116, 4.2.1.17, 4.2.1.55
   H2O + crotonoyl-CoA(4-) ⇌ (S)-3-hydroxybutanoyl-CoA(4-)  (intracellular)
   Genes: PHYPADRAFT_129343 or PHYPADRAFT_143267

2. (S)-3-Hydroxybutanoyl-CoA:NAD+ oxidoreductase (MNXR2899_i), EC 1.1.1.157, 1.1.1.211, 1.1.1.35
   H(+) + NADH(2-) + acetoacetyl-CoA(4-) ⇌ (S)-3-hydroxybutanoyl-CoA(4-) + NAD(+)  (intracellular)
   Genes: PHYPADRAFT_129343 or PHYPADRAFT_114928

3. N6-(L-1,3-Dicarboxypropyl)-L-lysine:NAD+ oxidoreductase (MNXR32776_i), EC 1.5.1.9
   H2O + L-saccharopine + NAD(+) ⇌ H(+) + NADH(2-) + allysine zwitterion + L-glutamate  (intracellular)
   Genes: PHYPADRAFT_107996

4. L-2-Aminoadipate-6-semialdehyde:NAD+ 6-oxidoreductase (MNXR321_i), EC 1.2.1.-, 1.2.1.31
   H2O + allysine zwitterion + NAD(+) ⇌ 2 H(+) + NADH(2-) + L-2-aminoadipate  (intracellular)
   Genes: PHYPADRAFT_110382

5. L-2-Aminoadipate-6-semialdehyde:NADP+ 6-oxidoreductase (MNXR5503_i), EC 1.2.1.31
   H2O + allysine zwitterion + NADP(+) ⇌ 2 H(+) + L-2-aminoadipate + NADPH  (intracellular)
   Genes: PHYPADRAFT_110382

6. 4-Trimethylammoniobutanal:NAD+ 1-oxidoreductase (MNXR6959_i), EC 1.2.1.3, 1.2.1.47
   H2O + NAD(+) + 4-trimethylammoniobutanal ⇌ 2 H(+) + NADH(2-) + 4-(trimethylammonio)butanoate  (intracellular)
   Genes: PHYPADRAFT_110382 or PHYPADRAFT_132136 or PHYPADRAFT_148137 or PHYPADRAFT_155901 or PHYPADRAFT_165560 or PHYPADRAFT_177869 or PHYPADRAFT_233087

7. Butanoyl-CoA:(acceptor) 2,3-oxidoreductase (MNXR410_i), EC 1.3.1.44, 1.3.8.1, 1.3.99.2
   H(+) + NADH(2-) + crotonoyl-CoA(4-) ⇌ butanoyl-CoA + NAD(+)  (intracellular)
   Genes: PHYPADRAFT_102649 or PHYPADRAFT_120649 or PHYPADRAFT_148260 or PHYPADRAFT_186552 or PHYPADRAFT_207164 or PHYPADRAFT_217871 or PHYPADRAFT_221246 or PHYPADRAFT_231834

8. N6-(L-1,3-Dicarboxypropyl)-L-lysine:NAD+ oxidoreductase (L-lysine-forming) (MNXR4761_i), EC 1.5.1.7
   H2O + L-saccharopine + NAD(+) ⇌ H(+) + NADH(2-) + 2-oxoglutarate + L-lysinium(1+)  (intracellular)
   Genes: PHYPADRAFT_107996

9. N6-(L-1,3-Dicarboxypropyl)-L-lysine:NADP+ oxidoreductase (L-lysine-forming) (MNXR4762_i), EC 1.5.1.7, 1.5.1.8
   H2O + L-saccharopine + NADP(+) ⇌ H(+) + 2-oxoglutarate + NADPH + L-lysinium(1+)  (intracellular)
   Genes: PHYPADRAFT_107996

10. N6-(L-1,3-Dicarboxypropyl)-L-lysine:NADP+ oxidoreductase (MNXR32358_i), EC 1.5.1.10, 1.5.1.9
   H2O + L-saccharopine + NADP(+) ⇌ H(+) + allysine zwitterion + NADPH + L-glutamate  (intracellular)
   Genes: PHYPADRAFT_107996

11. Acetyl-CoA:acetyl-CoA C-acetyltransferase (MNXR341_i), EC 2.3.1.16, 2.3.1.9
   CoA + acetoacetyl-CoA(4-) ⇌ 2 acetyl-CoA(4-)  (intracellular)
   Genes: PHYPADRAFT_218604

12. S-adenosyl-L-methionine:cytochrome-c-L-lysine N6-methyltransferase (MNXR3350_i), EC 2.1.1.43, 2.1.1.59, 2.1.1.60
   S-adenosyl-L-homocysteine + Protein N6,N6,N6-trimethyl-L-lysine ⇌ S-adenosyl-L-methionine + protein N6,N6-dimethyl-L-lysine  (intracellular)
   Genes: PHYPADRAFT_101365 or PHYPADRAFT_168813 or PHYPADRAFT_174853

13. S-adenosyl-L-methionine:cytochrome-c-L-lysine N6-methyltransferase (MNXR59727_i), EC 2.1.1.43, 2.1.1.59, 2.1.1.60
   S-adenosyl-L-homocysteine + protein N6,N6-dimethyl-L-lysine ⇌ S-adenosyl-L-methionine + Protein N6-methyl-L-lysine  (intracellular)
   Genes: PHYPADRAFT_101365 or PHYPADRAFT_168813 or PHYPADRAFT_174853

14. R03875 (MNXR59554_i), EC 2.1.1.43, 2.1.1.59, 2.1.1.60
   H(+) + S-adenosyl-L-homocysteine + Protein N6-methyl-L-lysine ⇌ S-adenosyl-L-methionine + Protein lysine  (intracellular)
   Genes: PHYPADRAFT_101365 or PHYPADRAFT_168813 or PHYPADRAFT_174853

15. 2-Oxoadipate:lipoamde 2-oxidoreductase(decarboxylating and acceptor-succinylating) (MNXR48472_i), EC 1.2.4.2
   2 H(+) + 2-oxoadipate(2-) + Enzyme N6-(lipoyl)lysine ⇌ CO(2) + [Dihydrolipoyllysine-residue succinyltransferase] S-glutaryldihydrolipoyllysine  (intracellular)
   Genes: PHYPADRAFT_159607 or PHYPADRAFT_175076 or PHYPADRAFT_196622

16. Glutaryl-CoA:dihydrolipoamide S-succinyltransferase (MNXR15077_i), EC 2.3.1.61
   dihydrolipoylprotein + glutaryl-CoA(5-) ⇌ CoA + [Dihydrolipoyllysine-residue succinyltransferase] S-glutaryldihydrolipoyllysine  (intracellular)
   Genes: PHYPADRAFT_111374 or PHYPADRAFT_218185

Genes: PHYPADRAFT_129343, PHYPADRAFT_114928, PHYPADRAFT_143267, PHYPADRAFT_218604, PHYPADRAFT_107996, PHYPADRAFT_101365, PHYPADRAFT_168813, PHYPADRAFT_174853, PHYPADRAFT_110382, PHYPADRAFT_159607, PHYPADRAFT_175076, PHYPADRAFT_196622, PHYPADRAFT_132136, PHYPADRAFT_148137, PHYPADRAFT_155901, PHYPADRAFT_165560, PHYPADRAFT_177869, PHYPADRAFT_233087, PHYPADRAFT_111374, PHYPADRAFT_218185, PHYPADRAFT_102649, PHYPADRAFT_120649, PHYPADRAFT_148260, PHYPADRAFT_186552, PHYPADRAFT_207164, PHYPADRAFT_217871, PHYPADRAFT_221246, PHYPADRAFT_231834